# Fatty acid biosynthesis - Bacillus rossius redtenbacheri
KEGG pathway bror00061
Organism: Bacillus rossius redtenbacheri (Eukaryotes > Animals > Insects > other Insecta)
The steps and any description are KEGG's general ones. This genome's genes are matched to them by orthology.
Class: Metabolism > Lipid metabolism

Fatty acid biosynthesis, elongation (module M00083, complete in this genome):
1) Acetyl-[acyl-carrier protein] + Malonyl-[acyl-carrier protein] => Acetoacetyl-[acp]. Acetyl-[acyl-carrier protein] + Malonyl-[acyl-carrier protein] <=> Acetoacetyl-[acp] + CO2 + Acyl-carrier protein (R04355, EC 2.3.1.179, 2.3.1.85). Catalysed by fatty acid synthase, animal type: 134528920, 134538264, 134538267, 134540181, 134540396, FASN1 (134541119); 3-oxoacyl-[acyl-carrier-protein] synthase II: 134530221.
2) Acetoacetyl-[acp] <=> (3R)-3-Hydroxybutanoyl-[acyl-carrier protein]. (3R)-3-Hydroxybutanoyl-[acyl-carrier protein] + NADP+ <=> Acetoacetyl-[acp] + NADPH + H+ (R04533, EC 2.3.1.85). Catalysed by fatty acid synthase, animal type: 134528920, 134538264, 134538267, 134540181, 134540396, FASN1.
3) (3R)-3-Hydroxybutanoyl-[acyl-carrier protein] <=> But-2-enoyl-[acyl-carrier protein]. (3R)-3-Hydroxybutanoyl-[acyl-carrier protein] <=> But-2-enoyl-[acyl-carrier protein] + H2O (R04428, EC 2.3.1.85, 4.2.1.-). Catalysed by fatty acid synthase, animal type: 134528920, 134538264, 134538267, 134540181, 134540396, FASN1; 3-hydroxyacyl-thioester dehydratase, animal type: 134532661.
4) But-2-enoyl-[acyl-carrier protein] <=> Butyryl-[acp]. Butyryl-[acp] + NADP+ <=> But-2-enoyl-[acyl-carrier protein] + NADPH + H+ (R04430, EC 2.3.1.85, 1.3.1.-). Catalysed by fatty acid synthase, animal type: 134528920, 134538264, 134538267, 134540181, 134540396, FASN1; mitochondrial enoyl-[acyl-carrier protein] reductase / trans-2-enoyl-CoA reductase: 134542550, 134542597.
5) Butyryl-[acp] + Malonyl-[acyl-carrier protein] => 3-Oxohexanoyl-[acp]. Butyryl-[acp] + Malonyl-[acyl-carrier protein] <=> 3-Oxohexanoyl-[acp] + CO2 + Acyl-carrier protein (R04952, EC 2.3.1.179, 2.3.1.85). Catalysed by fatty acid synthase, animal type: 134528920, 134538264, 134538267, 134540181, 134540396, FASN1; 3-oxoacyl-[acyl-carrier-protein] synthase II: 134530221.
6) 3-Oxohexanoyl-[acp] <=> (3R)-3-Hydroxyhexanoyl-[acyl-carrier protein]. (3R)-3-Hydroxyhexanoyl-[acyl-carrier protein] + NADP+ <=> 3-Oxohexanoyl-[acp] + NADPH + H+ (R04953, EC 2.3.1.85). Catalysed by fatty acid synthase, animal type: 134528920, 134538264, 134538267, 134540181, 134540396, FASN1.
7) (3R)-3-Hydroxyhexanoyl-[acyl-carrier protein] <=> trans-Hex-2-enoyl-[acp]. (3R)-3-Hydroxyhexanoyl-[acyl-carrier protein] <=> trans-Hex-2-enoyl-[acp] + H2O (R04954, EC 2.3.1.85, 4.2.1.-). Catalysed by fatty acid synthase, animal type: 134528920, 134538264, 134538267, 134540181, 134540396, FASN1; 3-hydroxyacyl-thioester dehydratase, animal type: 134532661.
8) trans-Hex-2-enoyl-[acp] <=> Hexanoyl-[acp]. Hexanoyl-[acp] + NADP+ <=> trans-Hex-2-enoyl-[acp] + NADPH + H+ (R04956, EC 2.3.1.85, 1.3.1.-). Catalysed by fatty acid synthase, animal type: 134528920, 134538264, 134538267, 134540181, 134540396, FASN1; mitochondrial enoyl-[acyl-carrier protein] reductase / trans-2-enoyl-CoA reductase: 134542550, 134542597.
9) Hexanoyl-[acp] + Malonyl-[acyl-carrier protein] => 3-Oxooctanoyl-[acp]. Hexanoyl-[acp] + Malonyl-[acyl-carrier protein] <=> 3-Oxooctanoyl-[acp] + CO2 + Acyl-carrier protein (R04957, EC 2.3.1.179, 2.3.1.85). Catalysed by fatty acid synthase, animal type: 134528920, 134538264, 134538267, 134540181, 134540396, FASN1; 3-oxoacyl-[acyl-carrier-protein] synthase II: 134530221.
10) 3-Oxooctanoyl-[acp] <=> (3R)-3-Hydroxyoctanoyl-[acyl-carrier protein]. (3R)-3-Hydroxyoctanoyl-[acyl-carrier protein] + NADP+ <=> 3-Oxooctanoyl-[acp] + NADPH + H+ (R04536, EC 2.3.1.85). Catalysed by fatty acid synthase, animal type: 134528920, 134538264, 134538267, 134540181, 134540396, FASN1.
11) (3R)-3-Hydroxyoctanoyl-[acyl-carrier protein] <=> trans-Oct-2-enoyl-[acp]. (3R)-3-Hydroxyoctanoyl-[acyl-carrier protein] <=> trans-Oct-2-enoyl-[acp] + H2O (R04537, EC 2.3.1.85, 4.2.1.-). Catalysed by fatty acid synthase, animal type: 134528920, 134538264, 134538267, 134540181, 134540396, FASN1; 3-hydroxyacyl-thioester dehydratase, animal type: 134532661.
12) trans-Oct-2-enoyl-[acp] <=> Octanoyl-[acp]. Octanoyl-[acp] + NADP+ <=> trans-Oct-2-enoyl-[acp] + NADPH + H+ (R04959, EC 2.3.1.85, 1.3.1.-). Catalysed by fatty acid synthase, animal type: 134528920, 134538264, 134538267, 134540181, 134540396, FASN1; mitochondrial enoyl-[acyl-carrier protein] reductase / trans-2-enoyl-CoA reductase: 134542550, 134542597.
13) Octanoyl-[acp] + Malonyl-[acyl-carrier protein] => 3-Oxodecanoyl-[acp]. Octanoyl-[acp] + Malonyl-[acyl-carrier protein] <=> 3-Oxodecanoyl-[acp] + CO2 + Acyl-carrier protein (R04960, EC 2.3.1.179, 2.3.1.85). Catalysed by fatty acid synthase, animal type: 134528920, 134538264, 134538267, 134540181, 134540396, FASN1; 3-oxoacyl-[acyl-carrier-protein] synthase II: 134530221.
14) 3-Oxodecanoyl-[acp] <=> (3R)-3-Hydroxydecanoyl-[acyl-carrier protein]. (3R)-3-Hydroxydecanoyl-[acyl-carrier protein] + NADP+ <=> 3-Oxodecanoyl-[acp] + NADPH (R04534, EC 2.3.1.85). Catalysed by fatty acid synthase, animal type: 134528920, 134538264, 134538267, 134540181, 134540396, FASN1.
15) (3R)-3-Hydroxydecanoyl-[acyl-carrier protein] <=> trans-Dec-2-enoyl-[acp]. (3R)-3-Hydroxydecanoyl-[acyl-carrier protein] <=> trans-Dec-2-enoyl-[acp] + H2O (R04535, EC 2.3.1.85, 4.2.1.-). Catalysed by fatty acid synthase, animal type: 134528920, 134538264, 134538267, 134540181, 134540396, FASN1; 3-hydroxyacyl-thioester dehydratase, animal type: 134532661.
16) trans-Dec-2-enoyl-[acp] <=> Decanoyl-[acp]. Decanoyl-[acp] + NADP+ <=> trans-Dec-2-enoyl-[acp] + NADPH + H+ (R04962, EC 2.3.1.85, 1.3.1.-). Catalysed by fatty acid synthase, animal type: 134528920, 134538264, 134538267, 134540181, 134540396, FASN1; mitochondrial enoyl-[acyl-carrier protein] reductase / trans-2-enoyl-CoA reductase: 134542550, 134542597.
17) Decanoyl-[acp] + Malonyl-[acyl-carrier protein] => 3-Oxododecanoyl-[acp]. Decanoyl-[acp] + Malonyl-[acyl-carrier protein] <=> 3-Oxododecanoyl-[acp] + CO2 + Acyl-carrier protein (R04963, EC 2.3.1.179, 2.3.1.85). Catalysed by fatty acid synthase, animal type: 134528920, 134538264, 134538267, 134540181, 134540396, FASN1; 3-oxoacyl-[acyl-carrier-protein] synthase II: 134530221.
18) 3-Oxododecanoyl-[acp] <=> (3R)-3-Hydroxydodecanoyl-[acyl-carrier protein]. (3R)-3-Hydroxydodecanoyl-[acyl-carrier protein] + NADP+ <=> 3-Oxododecanoyl-[acp] + NADPH + H+ (R04964, EC 2.3.1.85). Catalysed by fatty acid synthase, animal type: 134528920, 134538264, 134538267, 134540181, 134540396, FASN1.
19) (3R)-3-Hydroxydodecanoyl-[acyl-carrier protein] <=> trans-Dodec-2-enoyl-[acp]. (3R)-3-Hydroxydodecanoyl-[acyl-carrier protein] <=> trans-Dodec-2-enoyl-[acp] + H2O (R04965, EC 2.3.1.85, 4.2.1.-). Catalysed by fatty acid synthase, animal type: 134528920, 134538264, 134538267, 134540181, 134540396, FASN1; 3-hydroxyacyl-thioester dehydratase, animal type: 134532661.
20) trans-Dodec-2-enoyl-[acp] <=> Dodecanoyl-[acyl-carrier protein]. Dodecanoyl-[acyl-carrier protein] + NADP+ <=> trans-Dodec-2-enoyl-[acp] + NADPH + H+ (R04725, EC 2.3.1.85, 1.3.1.-). Catalysed by fatty acid synthase, animal type: 134528920, 134538264, 134538267, 134540181, 134540396, FASN1; mitochondrial enoyl-[acyl-carrier protein] reductase / trans-2-enoyl-CoA reductase: 134542550, 134542597.
21) Dodecanoyl-[acyl-carrier protein] + Malonyl-[acyl-carrier protein] => 3-Oxotetradecanoyl-[acp]. Dodecanoyl-[acyl-carrier protein] + Malonyl-[acyl-carrier protein] <=> 3-Oxotetradecanoyl-[acp] + CO2 + Acyl-carrier protein (R04726, EC 2.3.1.179, 2.3.1.85). Catalysed by fatty acid synthase, animal type: 134528920, 134538264, 134538267, 134540181, 134540396, FASN1; 3-oxoacyl-[acyl-carrier-protein] synthase II: 134530221.
22) 3-Oxotetradecanoyl-[acp] <=> (3R)-3-Hydroxytetradecanoyl-[acyl-carrier protein]. (3R)-3-Hydroxytetradecanoyl-[acyl-carrier protein] + NADP+ <=> 3-Oxotetradecanoyl-[acp] + NADPH + H+ (R04566, EC 2.3.1.85). Catalysed by fatty acid synthase, animal type: 134528920, 134538264, 134538267, 134540181, 134540396, FASN1.
23) (3R)-3-Hydroxytetradecanoyl-[acyl-carrier protein] <=> trans-Tetradec-2-enoyl-[acp]. (3R)-3-Hydroxytetradecanoyl-[acyl-carrier protein] <=> trans-Tetradec-2-enoyl-[acp] + H2O (R04568, EC 2.3.1.85, 4.2.1.-). Catalysed by fatty acid synthase, animal type: 134528920, 134538264, 134538267, 134540181, 134540396, FASN1; 3-hydroxyacyl-thioester dehydratase, animal type: 134532661.
24) trans-Tetradec-2-enoyl-[acp] <=> Tetradecanoyl-[acp]. Tetradecanoyl-[acp] + NADP+ <=> trans-Tetradec-2-enoyl-[acp] + NADPH + H+ (R04967, EC 2.3.1.85, 1.3.1.-). Catalysed by fatty acid synthase, animal type: 134528920, 134538264, 134538267, 134540181, 134540396, FASN1; mitochondrial enoyl-[acyl-carrier protein] reductase / trans-2-enoyl-CoA reductase: 134542550, 134542597.
25) Tetradecanoyl-[acp] + Malonyl-[acyl-carrier protein] => 3-Oxohexadecanoyl-[acp]. Tetradecanoyl-[acp] + Malonyl-[acyl-carrier protein] <=> 3-Oxohexadecanoyl-[acp] + CO2 + Acyl-carrier protein (R04968, EC 2.3.1.179, 2.3.1.85). Catalysed by fatty acid synthase, animal type: 134528920, 134538264, 134538267, 134540181, 134540396, FASN1; 3-oxoacyl-[acyl-carrier-protein] synthase II: 134530221.
26) 3-Oxohexadecanoyl-[acp] <=> (3R)-3-Hydroxypalmitoyl-[acyl-carrier protein]. (3R)-3-Hydroxypalmitoyl-[acyl-carrier protein] + NADP+ <=> 3-Oxohexadecanoyl-[acp] + NADPH + H+ (R04543, EC 2.3.1.85). Catalysed by fatty acid synthase, animal type: 134528920, 134538264, 134538267, 134540181, 134540396, FASN1.
27) (3R)-3-Hydroxypalmitoyl-[acyl-carrier protein] <=> trans-Hexadec-2-enoyl-[acp]. (3R)-3-Hydroxypalmitoyl-[acyl-carrier protein] <=> trans-Hexadec-2-enoyl-[acp] + H2O (R04544, EC 2.3.1.85, 4.2.1.-). Catalysed by fatty acid synthase, animal type: 134528920, 134538264, 134538267, 134540181, 134540396, FASN1; 3-hydroxyacyl-thioester dehydratase, animal type: 134532661.
28) trans-Hexadec-2-enoyl-[acp] <=> Hexadecanoyl-[acp]. Hexadecanoyl-[acp] + NADP+ <=> trans-Hexadec-2-enoyl-[acp] + NADPH + H+ (R04970, EC 2.3.1.85, 1.3.1.-). Catalysed by fatty acid synthase, animal type: 134528920, 134538264, 134538267, 134540181, 134540396, FASN1; mitochondrial enoyl-[acyl-carrier protein] reductase / trans-2-enoyl-CoA reductase: 134542550, 134542597.

Fatty acid biosynthesis, initiation (module M00082, complete in this genome):
1) Acetyl-CoA <=> Malonyl-CoA. ATP + Acetyl-CoA + HCO3- <=> ADP + Orthophosphate + Malonyl-CoA (R00742, EC 6.4.1.2). Catalysed by acetyl-CoA carboxylase / biotin carboxylase 1: ACC (134539336).
2) Malonyl-CoA => Malonyl-[acyl-carrier protein]. Malonyl-CoA + Acyl-carrier protein <=> CoA + Malonyl-[acyl-carrier protein] (R01626, EC 2.3.1.39, 2.3.1.85). Catalysed by [acyl-carrier-protein] S-malonyltransferase: beg (134540410); fatty acid synthase, animal type: 134528920, 134538264, 134538267, 134540181, 134540396, FASN1.
3) From the substrate of step 1: Acetyl-CoA => Acetyl-[acyl-carrier protein]. Acetyl-CoA + Acyl-carrier protein <=> CoA + Acetyl-[acyl-carrier protein] (R01624, EC 2.3.1.85). Catalysed by fatty acid synthase, animal type: 134528920, 134538264, 134538267, 134540181, 134540396, FASN1.
4) Acetyl-[acyl-carrier protein] + Malonyl-[acyl-carrier protein] => Acetoacetyl-[acp]. Reaction R04355 (134528920, 134538264, 134538267, 134540181, 134540396, FASN1, 134530221), as in step 1 of module M00083.

Further reactions:
- Hexadecanoic acid => Palmitoyl-CoA. ATP + Hexadecanoic acid + CoA <=> AMP + Palmitoyl-CoA + Diphosphate (R01280, EC 6.2.1.3). Catalysed by long-chain-fatty-acid---CoA ligase: Acsl (134534217), 134543297; long-chain-fatty-acid---CoA ligase: bgm (134542408).
- Acyl-[acyl-carrier protein] + Malonyl-[acyl-carrier protein] => 3-Oxoacyl-[acyl-carrier protein]. Acyl-[acyl-carrier protein] + Malonyl-[acyl-carrier protein] <=> 3-Oxoacyl-[acyl-carrier protein] + CO2 + Acyl-carrier protein (R02768, EC 2.3.1.179). Catalysed by 3-oxoacyl-[acyl-carrier-protein] synthase II: 134530221.
- (3R)-3-Hydroxyacyl-[acyl-carrier protein] <=> trans-2,3-Dehydroacyl-[acyl-carrier protein]. (3R)-3-Hydroxyacyl-[acyl-carrier protein] <=> trans-2,3-Dehydroacyl-[acyl-carrier protein] + H2O (R10208, EC 4.2.1.-). Catalysed by 3-hydroxyacyl-thioester dehydratase, animal type: 134532661.
- trans-2,3-Dehydroacyl-[acyl-carrier protein] <=> Acyl-[acyl-carrier protein]. Acyl-[acyl-carrier protein] + NADP+ <=> trans-2,3-Dehydroacyl-[acyl-carrier protein] + NADPH + H+ (R01404, EC 1.3.1.-). Catalysed by fatty acid synthase, animal type: 134528920, 134538264, 134538267, 134540181, 134540396, FASN1; mitochondrial enoyl-[acyl-carrier protein] reductase / trans-2-enoyl-CoA reductase: 134542550, 134542597.
- Hexadecanoyl-[acp] + Malonyl-[acyl-carrier protein] => 3-Oxostearoyl-[acp]. Hexadecanoyl-[acp] + Malonyl-[acyl-carrier protein] <=> 3-Oxostearoyl-[acp] + Acyl-carrier protein + CO2 (R07762, EC 2.3.1.179). Catalysed by 3-oxoacyl-[acyl-carrier-protein] synthase II: 134530221.
- Tetradecanoyl-[acp] => Tetradecanoic acid. Tetradecanoyl-[acp] + H2O <=> Acyl-carrier protein + Tetradecanoic acid (R08159, EC 3.1.2.14). Catalysed by fatty acid synthase, animal type: 134528920, 134538264, 134538267, 134540181, 134540396, FASN1.
- Hexadecanoyl-[acp] => Hexadecanoic acid. Hexadecanoyl-[acp] + H2O <=> Acyl-carrier protein + Hexadecanoic acid (R01706, EC 2.3.1.85). Catalysed by fatty acid synthase, animal type: 134528920, 134538264, 134538267, 134540181, 134540396, FASN1.
- Malonyl-CoA + Acetyl-CoA => Long-chain fatty acid. Acetyl-CoA + n Malonyl-CoA + 2n NADPH + 2n H+ <=> Long-chain fatty acid + n CO2 + 2n NADP+ + (n+1) CoA + n H2O (R05188, EC 2.3.1.85). Catalysed by fatty acid synthase, animal type: 134528920, 134538264, 134538267, 134540181, 134540396, FASN1.
- Long-chain fatty acid => Long-chain acyl-CoA. ATP + Long-chain fatty acid + CoA <=> AMP + Diphosphate + Long-chain acyl-CoA (R00390, EC 6.2.1.3). Catalysed by long-chain-fatty-acid---CoA ligase: Acsl, 134543297; long-chain-fatty-acid---CoA ligase: bgm.
- Malonate => Malonyl-CoA. ATP + Malonate + CoA <=> AMP + Diphosphate + Malonyl-CoA (R12300, EC 6.2.1.76, 6.2.1.-). Catalysed by malonyl-CoA/methylmalonyl-CoA synthetase: 134528047.

Modules complete in this genome:
- beta-Oxidation, acyl-CoA synthesis (M00086)
- Fatty acid biosynthesis, initiation (M00082)
- Fatty acid biosynthesis, elongation (M00083)
